Gluconeogenesis in Pasteurella bettyae CCUG 2042

Class: Carbohydrate biosynthesis. Proteins placed by automatic annotation (unreviewed entries).

Member: glucose-6-phosphate isomerase (EC 5.3.1.9). Genes: pgi (HMPREF1052_0250, I3DIN5)
  alpha-D-glucose 6-phosphate = beta-D-fructose 6-phosphate [RHEA:11816]
Member: triose-phosphate isomerase (EC 5.3.1.1). Genes: tpiA (HMPREF1052_1057, I3DJK1)
  D-glyceraldehyde 3-phosphate = dihydroxyacetone phosphate [RHEA:18585]
Member: phosphoenolpyruvate carboxykinase (ATP) (EC 4.1.1.49). Genes: pckA (HMPREF1052_0302, I3DBF0)
  oxaloacetate + ATP = phosphoenolpyruvate + ADP + CO2 [RHEA:18617]
